Glycerol degradation via glycerol kinase pathway in Tersicoccus phoenicis

Class: Polyol metabolism. Proteins placed by automatic annotation (unreviewed entries).

Sub-pathway: sn-glycerol 3-phosphate from glycerol
Step 1 of 1: glycerol kinase (EC 2.7.1.30). Genes: glpK (BKD30_05615, A0A1R1LET5)
  glycerol + ATP = sn-glycerol 3-phosphate + ADP + H(+) [RHEA:21644]
